One subsystem of EMBL GEMs Frischella perrara PEB0191, a genome-scale metabolic model of Frischella perrara PEB0191: 216 reactions and 6 genes.
The model file names no subsystems; reactions are grouped by the subsystem or pathway that their identifiers have in BiGG, VMH, KEGG or MetaCyc, so a group may be only a fragment of its pathway.

1. (R)-Propane-1,2-diol transport via diffusion (extracellular to periplasm)
   (R)-Propane-1,2-diol [extracellular space] <-> (R)-Propane-1,2-diol [periplasm]
   Genes: WP_039105542.1

2. 23cAMP transport via diffusion (extracellular to periplasm)
   2',3'-Cyclic AMP [extracellular space] <-> 2',3'-Cyclic AMP [periplasm]
   Genes: WP_039105542.1

3. 23cCMP transport via diffusion (extracellular to periplasm)
   2',3'-Cyclic CMP [extracellular space] <-> 2',3'-Cyclic CMP [periplasm]
   Genes: WP_039105542.1

4. 23cGMP transport via diffusion (extracellular to periplasm)
   2',3'-Cyclic GMP [extracellular space] <-> 2',3'-Cyclic GMP [periplasm]
   Genes: WP_039105542.1

5. 23cUMP transport via diffusion (extracellular to periplasm)
   2',3'-Cyclic UMP [extracellular space] <-> 2',3'-Cyclic UMP [periplasm]
   Genes: WP_039105542.1

6. Meso-2,6-Diaminoheptanedioate transport via diffusion (extracellular to periplasm)
   Meso-2,6-Diaminoheptanedioate [extracellular space] <-> Meso-2,6-Diaminoheptanedioate [periplasm]
   Genes: WP_039105542.1

7. Dihydroxyphenylacetaldehyde transport via diffusion (extracellular to periplasm)
   3,4-Dihydroxyphenylacetaldehyde [extracellular space] <-> 3,4-Dihydroxyphenylacetaldehyde [periplasm]
   Genes: WP_039105542.1

8. 3AMP transport via diffusion (extracellular to periplasm)
   3'-AMP [extracellular space] <-> 3'-AMP [periplasm]
   Genes: WP_039105542.1

9. 3CMP transport via diffusion (extracellular to periplasm)
   3'-cmp [extracellular space] <-> 3'-cmp [periplasm]
   Genes: WP_039105542.1

10. 3GMP transport via diffusion (extracellular to periplasm)
   3'-GMP [extracellular space] <-> 3'-GMP [periplasm]
   Genes: WP_039105542.1

11. 3 hydroxyphenylacetic acid transport via diffusion extracellular to periplasm
   3 Hydroxyphenylacetic acid [extracellular space] <-> 3 Hydroxyphenylacetic acid [periplasm]
   Genes: WP_039105542.1

12. 3-hydroxypropionate transport via diffusion (extracellular to periplasm)
   3-Hydroxypropanoate [extracellular space] <-> 3-Hydroxypropanoate [periplasm]
   Genes: WP_039105542.1

13. LalaDgluMdap (tripeptide) transport via diffusion (extracellular to periplasm)
   L-alanine-D-glutamate-meso-2,6-diaminoheptanedioate [extracellular space] <-> L-alanine-D-glutamate-meso-2,6-diaminoheptanedioate [periplasm]
   Genes: WP_039105542.1

14. 3UMP transport via diffusion (extracellular to periplasm)
   3'-UMP [extracellular space] <-> 3'-UMP [periplasm]
   Genes: WP_039105542.1

15. 4-hydroxyphenylacetaldehyde transport via diffusion (extracellular to periplasm)
   4-Hydroxyphenylacetaldehyde [extracellular space] <-> 4-Hydroxyphenylacetaldehyde [periplasm]
   Genes: WP_039105542.1

16. LalaDgluMdapDala (pentapeptide) transport via diffusion (extracellular to periplasm)
   L-alanine-D-glutamate-meso-2,6-diaminoheptanedioate-D-alanine [extracellular space] <-> L-alanine-D-glutamate-meso-2,6-diaminoheptanedioate-D-alanine [periplasm]
   Genes: WP_039105542.1

17. 5-Dehydro-D-gluconate transport via diffusion (extracellular to periplasm)
   5-Dehydro-D-gluconate [extracellular space] <-> 5-Dehydro-D-gluconate [periplasm]
   Genes: WP_039105542.1

18. 5-Methylthio-D-ribose transport via proton diffusion (extracellular to periplasm)
   5-Methylthio-D-ribose [extracellular space] <-> 5-Methylthio-D-ribose [periplasm]
   Genes: WP_039105542.1

19. 4-aminobutyrate transport via diffusion (extracellular to periplasm)
   4-Aminobutanoate [extracellular space] <-> 4-Aminobutanoate [periplasm]
   Genes: WP_039105542.1

20. Acetaldehyde transport via diffusion (extracellular to periplasm)
   Acetaldehyde [extracellular space] <-> Acetaldehyde [periplasm]
   Genes: WP_039105542.1

21. N-acetyl-D-galactosamine 1-phosphate transport via diffusion (extracellular to periplasm)
   N-Acetyl-D-galactosamine 1-phosphate [extracellular space] <-> N-Acetyl-D-galactosamine 1-phosphate [periplasm]
   Genes: WP_039105542.1

22. N-acetyl-D-galactosamine transport via diffusion (extracellular to periplasm)
   N-Acetyl-D-galactosamine [extracellular space] <-> N-Acetyl-D-galactosamine [periplasm]
   Genes: WP_039105542.1

23. N-acetyl-D-glucosamine 1-phosphate transport via diffusion (extracellular to periplasm)
   N-Acetyl-D-glucosamine 1-phosphate [extracellular space] <-> N-Acetyl-D-glucosamine 1-phosphate [periplasm]
   Genes: WP_039105542.1

24. N-Acetyl-D-glucosamine transport via diffusion (extracellular to periplasm)
   N-Acetyl-D-glucosamine [extracellular space] <-> N-Acetyl-D-glucosamine [periplasm]
   Genes: WP_039105542.1

25. N-acetyl-D-mannosamine transport via diffusion (extracellular to periplasm)
   N-Acetyl-D-mannosamine [extracellular space] <-> N-Acetyl-D-mannosamine [periplasm]
   Genes: WP_039105542.1

26. O-Acetyl-L-serine transport via diffusion (extracellular to periplasm)
   O-Acetyl-L-serine [extracellular space] <-> O-Acetyl-L-serine [periplasm]
   Genes: WP_039105542.1

27. Acetate transport via diffusion (extracellular to periplasm)
   Acetate [extracellular space] <-> Acetate [periplasm]
   Genes: WP_039105542.1 or WP_052236928.1

28. Adenine transport via diffusion (extracellular to periplasm)
   Adenine [extracellular space] <-> Adenine [periplasm]
   Genes: WP_039105542.1

29. Agmatine transport via diffusion (extracellular to periplasm)
   Agmatine [extracellular space] <-> Agmatine [periplasm]
   Genes: WP_039105542.1

30. Alpha-ketoglutarate transport via diffusion (extracellular to periplasm)
   2-Oxoglutarate [extracellular space] <-> 2-Oxoglutarate [periplasm]
   Genes: WP_039105542.1

31. D-alanyl-D-alanine (DalaDala) transport via diffusion (extracellular to periplasm)
   D-Alanyl-D-alanine [extracellular space] <-> D-Alanyl-D-alanine [periplasm]
   Genes: WP_039105542.1

32. L-alanine transport via diffusion (extracellular to periplasm)
   L-Alanine [extracellular space] <-> L-Alanine [periplasm]
   Genes: WP_039105542.1

33. AMP transport via diffusion (extracellular to periplasm)
   AMP [extracellular space] <-> AMP [periplasm]
   Genes: WP_039105542.1

34. GlcNAc-anhMurNAc transport via diffusion (extracellular to periplasm)
   N-Acetyl-D-glucosamine(anhydrous)N-Acetylmuramic acid [extracellular space] <-> N-Acetyl-D-glucosamine(anhydrous)N-Acetylmuramic acid [periplasm]
   Genes: WP_039105542.1

35. L-arabinose transport via diffusion (extracellular to periplasm)
   L-Arabinose [extracellular space] <-> L-Arabinose [periplasm]
   Genes: WP_039105542.1

36. Arbutin transport via diffusion (extracellular to periplasm)
   Arbutin [extracellular space] -> Arbutin [periplasm]
   Genes: WP_039105542.1

37. L-arginine transport via diffusion (extracellular to periplasm)
   L-Arginine [extracellular space] <-> L-Arginine [periplasm]
   Genes: WP_039105542.1

38. L-ascorbate transport via diffusion (extracellular to periplasm)
   L-Ascorbate [extracellular space] <-> L-Ascorbate [periplasm]
   Genes: WP_039105542.1

39. L-asparagine transport via diffusion (extracellular to periplasm)
   L-Asparagine [extracellular space] <-> L-Asparagine [periplasm]
   Genes: WP_039105542.1

40. Arsenite transport via diffusion (extracellular to periplasm)
   Arsenite [extracellular space] <-> Arsenite [periplasm]
   Genes: WP_039105542.1

41. L-aspartate transport via diffusion (extracellular to periplasm)
   L-Aspartate [extracellular space] <-> L-Aspartate [periplasm]
   Genes: WP_039105542.1

42. Beta-alanine transport via diffusion (extracellular to periplasm)
   Beta-Alanine [extracellular space] <-> Beta-Alanine [periplasm]
   Genes: WP_039105542.1

43. Butyrate transport via diffusion (extracellular to periplasm)
   Butyrate (n-C4:0) [extracellular space] <-> Butyrate (n-C4:0) [periplasm]
   Genes: WP_039105542.1 or WP_052236928.1

44. Calcium (Ca+2) transport via diffusion (extracellular to periplasm), EC 3.6.3.8
   Calcium [extracellular space] <-> Calcium [periplasm]
   Genes: WP_039105542.1 or WP_052236928.1

45. Cadmium (Cd+2) transport via diffusion (extracellular to periplasm)
   Cadmium [extracellular space] <-> Cadmium [periplasm]
   Genes: WP_039105542.1 or WP_052236928.1

46. L-Cysteinylglycine transport via diffusion (extracellular to periplasm)
   Cys-Gly [extracellular space] <-> Cys-Gly [periplasm]
   Genes: WP_039105542.1

47. Choline transport via diffusion (extracellular to periplasm)
   Choline [extracellular space] <-> Choline [periplasm]
   Genes: WP_039105542.1

48. Chitobiose transport via diffusion (extracellular to periplasm)
   N,N'-diacetylchitobiose [extracellular space] <-> N,N'-diacetylchitobiose [periplasm]
   Genes: WP_039105542.1

49. Citrate transport via diffusion (extracellular to periplasm)
   Citrate [extracellular space] <-> Citrate [periplasm]
   Genes: WP_039105542.1

50. Cellobiose transport transport via diffusion extracellular to periplasm
   Cellobiose [extracellular space] <-> Cellobiose [periplasm]
   Genes: WP_039105542.1

51. Cellobiose transport via permease
   Cellobiose [periplasm] -> Cellobiose [cytosol]
   Genes: WP_052236827.1

52. Chloride (Cl-1) transport via diffusion (extracellular to periplasm)
   Chloride [extracellular space] <-> Chloride [periplasm]
   Genes: WP_039105542.1 or WP_052236928.1

53. Chloramphenicol transport via diffusion (extracellular to periplasm)
   Chloramphenicol [extracellular space] <-> Chloramphenicol [periplasm]
   Genes: WP_039105542.1

54. CO2 transport via diffusion (extracellular to periplasm)
   CO2 [extracellular space] <-> CO2 [periplasm]
   Genes: WP_039105542.1 or WP_052236928.1

55. Cobalt (Co+2) transport via diffusion (extracellular to periplasm)
   Co2+ [extracellular space] <-> Co2+ [periplasm]
   Genes: WP_039105542.1 or WP_052236928.1

56. L-carnitine transport via diffusion (extracellular to periplasm)
   L-Carnitine [extracellular space] <-> L-Carnitine [periplasm]
   Genes: WP_039105542.1

57. Cytosine transport via diffusion (extracellular to periplasm)
   Cytosine [extracellular space] <-> Cytosine [periplasm]
   Genes: WP_039105542.1

58. Copper (Cu+2) transport via diffusion (extracellular to periplasm)
   Cu2+ [extracellular space] <-> Cu2+ [periplasm]
   Genes: WP_039105542.1 or WP_052236928.1

59. Copper (Cu+1) transport via diffusion (extracellular to periplasm)
   Cu+ [extracellular space] <-> Cu+ [periplasm]
   Genes: WP_039105542.1 or WP_052236928.1

60. Cyanide transport via diffusion (extracellular to periplasm)
   Hydrogen cyanide [extracellular space] <-> Hydrogen cyanide [periplasm]
   Genes: WP_039105542.1

61. L-cysteine transport via diffusion (extracellular to periplasm)
   L-Cysteine [extracellular space] <-> L-Cysteine [periplasm]
   Genes: WP_039105542.1

62. Cytidine transport via diffusion (extracellular to periplasm)
   Cytidine [extracellular space] <-> Cytidine [periplasm]
   Genes: WP_039105542.1

63. D-Alanine transport via diffusion (extracellular to periplasm)
   D-Alanine [extracellular space] <-> D-Alanine [periplasm]
   Genes: WP_039105542.1

64. D-arabinose transport via diffusion (extracellular to periplasm)
   D Arabinose [extracellular space] <-> D Arabinose [periplasm]
   Genes: WP_039105542.1

65. 2-dehydro-3-deoxy-D-gluconate transport via diffusion (extracellular to periplasm)
   2-Dehydro-3-deoxy-D-gluconate [extracellular space] <-> 2-Dehydro-3-deoxy-D-gluconate [periplasm]
   Genes: WP_039105542.1

66. DGMP transport via diffusion (extracellular to periplasm)
   DGMP [extracellular space] <-> DGMP [periplasm]
   Genes: WP_039105542.1

67. Deoxyguanosine transport via diffusion (extracellular to periplasm)
   Deoxyguanosine [extracellular space] <-> Deoxyguanosine [periplasm]
   Genes: WP_039105542.1

68. Dihydroxyacetone transport via diffusion (extracellular to periplasm)
   Dihydroxyacetone [extracellular space] <-> Dihydroxyacetone [periplasm]
   Genes: WP_039105542.1

69. DIMP transport via diffusion (extracellular to periplasm)
   DIMP [extracellular space] <-> DIMP [periplasm]
   Genes: WP_039105542.1

70. Deoxyinosine transport via diffusion (extracellular to periplasm)
   Deoxyinosine [extracellular space] <-> Deoxyinosine [periplasm]
   Genes: WP_039105542.1

71. D-lactate transport via diffusion (extracellular to periplasm)
   D-Lactate [extracellular space] <-> D-Lactate [periplasm]
   Genes: WP_039105542.1

72. Dimethyl sulfoxide transport via diffusion (extracellular to periplasm)
   Dimethyl sulfoxide [extracellular space] <-> Dimethyl sulfoxide [periplasm]
   Genes: WP_039105542.1

73. Dimethyl sulfide transport via diffusion (extracellular to periplasm)
   Dimethyl sulfide [extracellular space] <-> Dimethyl sulfide [periplasm]
   Genes: WP_039105542.1

74. Dopamine transport via diffusion (extracellular to periplasm)
   Dopamine [extracellular space] <-> Dopamine [periplasm]
   Genes: WP_039105542.1

75. Doxorubicin transport via diffusion (extracellular to periplasm)
   Doxorubicin [extracellular space] <-> Doxorubicin [periplasm]
   Genes: WP_039105542.1

76. D-serine transport via diffusion (extracellular to periplasm)
   D-Serine [extracellular space] <-> D-Serine [periplasm]
   Genes: WP_039105542.1

77. Ethanolamine transport via diffusion (extracellular)
   Ethanolamine [extracellular space] <-> Ethanolamine [periplasm]
   Genes: WP_039105542.1

78. Ethanol transport via diffusion (extracellular to periplasm)
   Ethanol [extracellular space] <-> Ethanol [periplasm]
   Genes: WP_039105542.1 or WP_052236928.1

79. Formaldehyde transport via diffusion (extracellular to periplasm)
   Formaldehyde [extracellular space] <-> Formaldehyde [periplasm]
   Genes: WP_039105542.1

80. Iron (II) transport via diffusion (extracellular to periplasm)
   Fe2+ [extracellular space] <-> Fe2+ [periplasm]
   Genes: WP_039105542.1 or WP_052236928.1

81. Iron (III) transport via diffusion (extracellular to periplasm)
   Fe3+ [extracellular space] <-> Fe3+ [periplasm]
   Genes: WP_039105542.1 or WP_052236928.1

82. Formate transport via diffusion (extracellular to periplasm)
   Formate [extracellular space] <-> Formate [periplasm]
   Genes: WP_039105542.1 or WP_052236928.1

83. D-fructose transport via diffusion (extracellular to periplasm)
   D-Fructose [extracellular space] <-> D-Fructose [periplasm]
   Genes: WP_039105542.1

84. D-fructuronate transport via diffusion (extracellular)
   D-Fructuronate [extracellular space] <-> D-Fructuronate [periplasm]
   Genes: WP_039105542.1

85. Fumarate transport via diffusion (extracellular to periplasm)
   Fumarate [extracellular space] <-> Fumarate [periplasm]
   Genes: WP_039105542.1

86. Fusidic acid transport via diffusion (extracellular to periplasm)
   Fusidic acid [extracellular space] <-> Fusidic acid [periplasm]
   Genes: WP_039105542.1

87. D-glucose 1-phosphate transport via diffusion
   D-Glucose 1-phosphate [extracellular space] <-> D-Glucose 1-phosphate [periplasm]
   Genes: WP_039105542.1

88. Glycero-3-phosphocholine transport via diffusion (extracellular to periplasm)
   Sn-Glycero-3-phosphocholine [extracellular space] <-> Sn-Glycero-3-phosphocholine [periplasm]
   Genes: WP_039105542.1

89. Glycero-3-phosphoethanolamine transport via diffusion (extracellular to periplasm)
   Sn-Glycero-3-phosphoethanolamine [extracellular space] <-> Sn-Glycero-3-phosphoethanolamine [periplasm]
   Genes: WP_039105542.1

90. Glycerophoglycerol transport via diffusion (extracellular to periplasm)
   Glycerophosphoglycerol [extracellular space] <-> Glycerophosphoglycerol [periplasm]
   Genes: WP_039105542.1

91. Glycero-3-phospho-1-inositol transport via diffusion (extracellular to periplasm)
   Sn-Glycero-3-phospho-1-inositol [extracellular space] <-> Sn-Glycero-3-phospho-1-inositol [periplasm]
   Genes: WP_039105542.1

92. Glycerophosphserine transport via diffusion (extracellular to periplasm)
   Glycerophosphoserine [extracellular space] <-> Glycerophosphoserine [periplasm]
   Genes: WP_039105542.1

93. Glucose 6-phosphate transport via diffusion (extracellular to periplasm)
   D-Glucose 6-phosphate [extracellular space] <-> D-Glucose 6-phosphate [periplasm]
   Genes: WP_039105542.1

94. D-galactose 1-phosphate transport via diffusion (extracellular to periplasm)
   Alpha-D-Galactose 1-phosphate [extracellular space] <-> Alpha-D-Galactose 1-phosphate [periplasm]
   Genes: WP_039105542.1

95. D-galactose transport via diffusion (extracellular to periplasm)
   D-Galactose [extracellular space] <-> D-Galactose [periplasm]
   Genes: WP_039105542.1

96. D-galacturonate transport via diffusion (extracellular to periplasm)
   D-Galacturonate [extracellular space] <-> D-Galacturonate [periplasm]
   Genes: WP_039105542.1 or WP_052236928.1

97. D-glucosamine 6-phosphate transport via diffusion (extracellular to periplasm)
   D-Glucosamine 6-phosphate [extracellular space] <-> D-Glucosamine 6-phosphate [periplasm]
   Genes: WP_039105542.1

98. D-glucosamine transport via diffusion (extracellular to periplasm)
   D-Glucosamine [extracellular space] <-> D-Glucosamine [periplasm]
   Genes: WP_039105542.1

99. GDP transport via diffusion (extracellular to periplasm)
   GDP [extracellular space] <-> GDP [periplasm]
   Genes: WP_039105542.1

100. D-gluconate transport via diffusion (extracellular to periplasm)
   D-Gluconate [extracellular space] <-> D-Gluconate [periplasm]
   Genes: WP_039105542.1

101. Glucose transport via diffusion (extracellular to periplasm)
   D-Glucose [extracellular space] <-> D-Glucose [periplasm]
   Genes: WP_039105542.1

102. D-glucuronate 1-phosphate transport via diffusion (extracellular to periplasm)
   D-Glucuronate 1-phosphate [extracellular space] <-> D-Glucuronate 1-phosphate [periplasm]
   Genes: WP_039105542.1

103. D-glucuronat transport via diffusion (extracellular to periplasm)
   D-Glucuronate [extracellular space] <-> D-Glucuronate [periplasm]
   Genes: WP_039105542.1 or WP_052236928.1

104. L-glutamine transport via diffusion (extracellular to periplasm)
   L-Glutamine [extracellular space] <-> L-Glutamine [periplasm]
   Genes: WP_039105542.1

105. L-glutamate transport via diffusion (extracellular to periplasm)
   L-Glutamate [extracellular space] <-> L-Glutamate [periplasm]
   Genes: WP_039105542.1

106. Glyceraldehyde transport via diffusion (extracellular to periplasm)
   D-Glyceraldehyde [extracellular space] <-> D-Glyceraldehyde [periplasm]
   Genes: WP_039105542.1

107. Glycerol-2-phosphate transport via diffusion (extracellular to periplasm)
   Glycerol 2-phosphate [extracellular space] <-> Glycerol 2-phosphate [periplasm]
   Genes: WP_039105542.1

108. Glycerol-3-phosphate transport via diffusion (extracellular to periplasm)
   Glycerol 3-phosphate [extracellular space] <-> Glycerol 3-phosphate [periplasm]
   Genes: WP_039105542.1

109. D-glycerate transport via diffusion (extracellular to periplasm)
   (R)-Glycerate [extracellular space] <-> (R)-Glycerate [periplasm]
   Genes: WP_039105542.1

110. Glycolate transport via diffusion (extracellular to periplasm)
   Glycolate [extracellular space] <-> Glycolate [periplasm]
   Genes: WP_039105542.1

111. Glycerol transport via diffusion (extracellular to periplasm)
   Glycerol [extracellular space] <-> Glycerol [periplasm]
   Genes: WP_039105542.1 or WP_052236928.1

112. Glycine transport via diffusion (extracellular to periplasm)
   Glycine [extracellular space] <-> Glycine [periplasm]
   Genes: WP_039105542.1

113. Guanosine transport via diffusion (extracellular to periplasm)
   Guanosine [extracellular space] <-> Guanosine [periplasm]
   Genes: WP_039105542.1

114. Glutathione transport via diffusion (extracellular to periplasm)
   Reduced glutathione [extracellular space] <-> Reduced glutathione [periplasm]
   Genes: WP_039105542.1

115. GTP transport via diffusion (extracellular to periplasm)
   GTP [extracellular space] <-> GTP [periplasm]
   Genes: WP_039105542.1

116. Hydrogen peroxide transport via diffusion (external)
   Hydrogen peroxide [extracellular space] <-> Hydrogen peroxide [periplasm]
   Genes: WP_039105542.1

117. H2O transport via diffusion (extracellular to periplasm)
   H2O [extracellular space] <-> H2O [periplasm]
   Genes: WP_039105542.1 or WP_039105847.1 or WP_052236928.1 (can also be spontaneous)

118. H2s transport via diffusion (extracellular to periplasm)
   Hydrogen sulfide [extracellular space] <-> Hydrogen sulfide [periplasm]
   Genes: WP_039105542.1

119. Hydrogen transport via diffusion (extracellular to periplasm)
   H2 [extracellular space] <-> H2 [periplasm]
   Genes: WP_039105542.1 or WP_052236928.1

120. 3-hydroxycinnamic acid transport via diffusion (extracellular to periplasm)
   3-hydroxycinnamic acid [extracellular space] <-> 3-hydroxycinnamic acid [periplasm]
   Genes: WP_039105542.1

121. Mercury (Hg+2) transport via diffusion (extracellular to periplasm)
   Hg2+ [extracellular space] <-> Hg2+ [periplasm]
   Genes: WP_039105542.1

122. L-histidine transport via diffusion (extracellular to periplasm)
   L-Histidine [extracellular space] <-> L-Histidine [periplasm]
   Genes: WP_039105542.1

123. L-homoserine transport via diffusion (extracellular to periplasm)
   L-Homoserine [extracellular space] <-> L-Homoserine [periplasm]
   Genes: WP_039105542.1

124. 3-(3-hydroxyphenyl)propionate transport via diffusion (extracellular to periplasm)
   3-(3-hydroxy-phenyl)propionate [extracellular space] <-> 3-(3-hydroxy-phenyl)propionate [periplasm]
   Genes: WP_039105542.1

125. Proton transport via diffusion (extracellular to periplasm)
   H+ [extracellular space] <-> H+ [periplasm]
   Genes: WP_039105542.1 or WP_052236928.1

126. Hexanoate transport via diffusion (extracellular to periplasm)
   Hexanoate (n-C6:0) [extracellular space] <-> Hexanoate (n-C6:0) [periplasm]
   Genes: WP_039105542.1

127. Hypoxanthine transport via diffusion (extracellular to periplasm)
   Hypoxanthine [extracellular space] <-> Hypoxanthine [periplasm]
   Genes: WP_039105542.1 or WP_052236928.1

128. Citrate transport via diffusion extracellular to periplasm
   Isocitrate [extracellular space] <-> Isocitrate [periplasm]
   Genes: WP_039105542.1

129. L-idonate transport via diffusion (extracellular to periplasm)
   L-Idonate [extracellular space] <-> L-Idonate [periplasm]
   Genes: WP_039105542.1

130. L-isoleucine transport via diffusion (extracellular to periplasm)
   L-Isoleucine [extracellular space] <-> L-Isoleucine [periplasm]
   Genes: WP_039105542.1 or WP_052236928.1

131. IMP transport via diffusion (extracellular to periplasm)
   IMP [extracellular space] <-> IMP [periplasm]
   Genes: WP_039105542.1

132. Indole transport via diffusion (extracellular to periplasm)
   Indole [extracellular space] <-> Indole [periplasm]
   Genes: WP_039105542.1

133. Inositol transport via diffusion (extracellular to periplasm)
   Myo-Inositol [extracellular space] <-> Myo-Inositol [periplasm]
   Genes: WP_039105542.1

134. Potassium transport via diffusion (extracellular to periplasm)
   Potassium [extracellular space] <-> Potassium [periplasm]
   Genes: WP_039105542.1 or WP_052236928.1

135. L-alanyl-L-glutamate transport via diffusion (extracellular to periplasm)
   L-alanine-L-glutamate [extracellular space] <-> L-alanine-L-glutamate [periplasm]
   Genes: WP_039105542.1

136. Lactose transport via diffusion (extracellular to periplasm)
   Lactose [extracellular space] <-> Lactose [periplasm]
   Genes: WP_039105542.1

137. L-leucine transport via diffusion (extracellular to periplasm)
   L-Leucine [extracellular space] <-> L-Leucine [periplasm]
   Genes: WP_039105542.1 or WP_052236928.1

138. L-lactate transport via diffusion (extracellular to periplasm)
   L-Lactate [extracellular space] <-> L-Lactate [periplasm]
   Genes: WP_039105542.1

139. L-lysine transport via diffusion (extracellular to periplasm)
   L-Lysine [extracellular space] <-> L-Lysine [periplasm]
   Genes: WP_039105542.1 or WP_052236928.1

140. Malate transport via diffusion (extracellular to periplasm)
   L-Malate [extracellular space] <-> L-Malate [periplasm]
   Genes: WP_039105542.1

141. D-mannose transport via diffusion (extracellular to periplasm)
   D-Mannose [extracellular space] <-> D-Mannose [periplasm]
   Genes: WP_039105542.1

142. Melibiose transport via diffusion (extracellular to periplasm)
   Melibiose [extracellular space] <-> Melibiose [periplasm]
   Genes: WP_039105542.1

143. Methanol transport via diffusion (extracellular to periplasm)
   Methanol [extracellular space] <-> Methanol [periplasm]
   Genes: WP_039105542.1 or WP_052236928.1

144. L-methionine S-oxide diffusion (extracellular)
   L-Methionine Sulfoxide [extracellular space] <-> L-Methionine Sulfoxide [periplasm]
   Genes: WP_039105542.1

145. L-methionine R-oxide diffusion (extracellular)
   L-methionine-R-sulfoxide [extracellular space] <-> L-methionine-R-sulfoxide [periplasm]
   Genes: WP_039105542.1

146. L-methionine transport via diffusion (extracellular to periplasm)
   L-Methionine [extracellular space] <-> L-Methionine [periplasm]
   Genes: WP_039105542.1

147. Magnesium (Mg+2) transport via diffusion (extracellular to periplasm)
   Magnesium [extracellular space] <-> Magnesium [periplasm]
   Genes: WP_039105542.1 or WP_052236928.1

148. Minocycline transport via diffusion (extracellular to periplasm)
   Minocycline [extracellular space] <-> Minocycline [periplasm]
   Genes: WP_039105542.1

149. S-methyl-L-methionine transport via diffusion (extracellular to periplasm)
   S-Methyl-L-methionine [extracellular space] <-> S-Methyl-L-methionine [periplasm]
   Genes: WP_039105542.1

150. Manganese (Mn+2) transport via diffusion (extracellular to periplasm)
   Mn2+ [extracellular space] <-> Mn2+ [periplasm]
   Genes: WP_039105542.1 or WP_052236928.1

151. Molybdate transport via diffusion (extracellular to periplasm)
   Molybdate [extracellular space] <-> Molybdate [periplasm]
   Genes: WP_039105542.1 or WP_052236928.1

152. Nitrious oxide transport via diffusion (extracellular to periplasm)
   Nitrous oxide [extracellular space] <-> Nitrous oxide [periplasm]
   Genes: WP_039105542.1

153. Nicotinic acid transport via diffusion (extracellular to periplasm)
   Nicotinate [extracellular space] <-> Nicotinate [periplasm]
   Genes: WP_039105542.1

154. Sodium transport via diffusion (extracellular to periplasm)
   Sodium [extracellular space] <-> Sodium [periplasm]
   Genes: WP_039105542.1 or WP_052236928.1

155. Ammonia transport via diffusion (extracellular to periplasm)
   Ammonium [extracellular space] <-> Ammonium [periplasm]
   Genes: WP_039105542.1 or WP_052236928.1 (can also be spontaneous)

156. Nickel transport via diffusion (extracellular to periplasm)
   Nickel [extracellular space] <-> Nickel [periplasm]
   Genes: WP_039105542.1 or WP_052236928.1

157. NMN transport via diffusion (extracellular to periplasm)
   NMN [extracellular space] <-> NMN [periplasm]
   Genes: WP_039105542.1

158. Nitrite transport via diffusion (extracellular to periplasm)
   Nitrite [extracellular space] <-> Nitrite [periplasm]
   Genes: WP_039105542.1 or WP_052236928.1

159. Nitrate transport via diffusion (extracellular to periplasm)
   Nitrate [extracellular space] <-> Nitrate [periplasm]
   Genes: WP_039105542.1 or WP_052236928.1

160. Nitric oxide transport via diffusion (extracellular to periplasm)
   Nitric oxide [extracellular space] <-> Nitric oxide [periplasm]
   Genes: WP_039105542.1

161. Oxygen transport via diffusion (extracellular to periplasm)
   O2 [extracellular space] <-> O2 [periplasm]
   Genes: WP_039105542.1

162. Oxaloacetate transport via diffusion extracellular to periplasm, EC 5.3.2.2
   Oxaloacetate [extracellular space] <-> Oxaloacetate [periplasm]
   Genes: WP_039105542.1

163. Ornithine transport via diffusion (extracellular to periplasm)
   Ornithine [extracellular space] <-> Ornithine [periplasm]
   Genes: WP_039105542.1

164. Orotate transport via diffusion (extracellular to periplasm)
   Orotate [extracellular space] <-> Orotate [periplasm]
   Genes: WP_039105542.1

165. Phenethylacetaldehyde transport via diffusion (extracellular to periplasm)
   Phenylacetaldehyde [extracellular space] <-> Phenylacetaldehyde [periplasm]
   Genes: WP_039105542.1

166. Phenethylamine transport via diffusion (extracellular to periplasm)
   Phenethylamine [extracellular space] <-> Phenethylamine [periplasm]
   Genes: WP_039105542.1

167. L-phenylalanine transport via diffusion (extracellular to periplasm)
   L-Phenylalanine [extracellular space] <-> L-Phenylalanine [periplasm]
   Genes: WP_039105542.1

168. Phosphate transport via diffusion (extracellular to periplasm)
   Phosphate [extracellular space] <-> Phosphate [periplasm]
   Genes: WP_039105542.1 or WP_052236928.1

169. Pantothenate transport via diffusion (extracellular to periplasm)
   (R)-Pantothenate [extracellular space] <-> (R)-Pantothenate [periplasm]
   Genes: WP_039105542.1

170. Propionate transport via diffusion
   Propionate (n-C3:0) [extracellular space] <-> Propionate (n-C3:0) [periplasm]
   Genes: WP_039105542.1 or WP_052236928.1

171. 3-phenylpropionate transport via diffusion (extracellular to periplasm)
   Phenylpropanoate [extracellular space] <-> Phenylpropanoate [periplasm]
   Genes: WP_039105542.1

172. L-Prolinylglycine transport via diffusion (extracellular to periplasm)
   L-Prolinylglycine [extracellular space] <-> L-Prolinylglycine [periplasm]
   Genes: WP_039105542.1

173. L-proline transport via diffusion (extracellular to periplasm)
   L-Proline [extracellular space] <-> L-Proline [periplasm]
   Genes: WP_039105542.1

174. Putrescine transport via diffusion (extracellular to periplasm)
   Putrescine [extracellular space] <-> Putrescine [periplasm]
   Genes: WP_039105542.1

175. Pyridoxal transport via diffusion (extracellular)
   Pyridoxal [extracellular space] <-> Pyridoxal [periplasm]
   Genes: WP_039105542.1

176. Pyruvate transport via diffusion (extracellular to periplasm)
   Pyruvate [extracellular space] <-> Pyruvate [periplasm]
   Genes: WP_039105542.1 or WP_052236928.1

177. Quinate transport via diffusion (extracellular to periplasm)
   Quinate [extracellular space] <-> Quinate [periplasm]
   Genes: WP_039105542.1

178. Ribose 5-phosphate transport via diffusion (extracellular to periplasm)
   Alpha-D-Ribose 5-phosphate [extracellular space] <-> Alpha-D-Ribose 5-phosphate [periplasm]
   Genes: WP_039105542.1

179. Raffinose transport transport via diffusion extracellular to periplasm
   Raffinose [extracellular space] <-> Raffinose [periplasm]
   Genes: WP_039105542.1

180. Ribose transport via diffusion (extracellular to periplasm)
   D-Ribose [extracellular space] <-> D-Ribose [periplasm]
   Genes: WP_039105542.1

181. Salicin transport transport via diffusion extracellular to periplasm
   Salicin [extracellular space] <-> Salicin [periplasm]
   Genes: WP_039105542.1

182. L-serine transport via diffusion (extracellular to periplasm)
   L-Serine [extracellular space] <-> L-Serine [periplasm]
   Genes: WP_039105542.1

183. Shikimate transport via diffusion (extracellular to periplasm)
   Shikimate [extracellular space] <-> Shikimate [periplasm]
   Genes: WP_039105542.1

184. Sulfite transport via diffusion (extracellular to periplasm)
   Sulfite [extracellular space] <-> Sulfite [periplasm]
   Genes: WP_039105542.1 or WP_052236928.1

185. Sulfate transport via diffusion (extracellular to periplasm)
   Sulfate [extracellular space] <-> Sulfate [periplasm]
   Genes: WP_039105542.1 or WP_052236928.1

186. Spermidine transport via diffusion (extracellular to periplasm)
   Spermidine [extracellular space] <-> Spermidine [periplasm]
   Genes: WP_039105542.1

187. Succinate transport via diffusion (extracellular to periplasm)
   Succinate [extracellular space] <-> Succinate [periplasm]
   Genes: WP_039105542.1

188. Sucrose transport transport via diffusion (extracellular to periplasm)
   Sucrose [extracellular space] <-> Sucrose [periplasm]
   Genes: WP_039105542.1

189. Sucrose transport via permease
   Sucrose [periplasm] -> Sucrose [cytosol]
   Genes: WP_039103229.1 or WP_039105092.1

190. Sulfoaceate transport via diffusion (extracellular to periplasm)
   Sulfoacetate [extracellular space] <-> Sulfoacetate [periplasm]
   Genes: WP_039105542.1 or WP_052236928.1

191. D-tartrate transport via diffusion (extracellular to periplasm)
   D-tartrate [extracellular space] <-> D-tartrate [periplasm]
   Genes: WP_039105542.1

192. Tartrate transport via diffusion (extracellular to periplasm)
   L-tartrate [extracellular space] <-> L-tartrate [periplasm]
   Genes: WP_039105542.1

193. Thiocyanate transport via diffusion (extracellular to periplasm)
   Thiocyanate [extracellular space] <-> Thiocyanate [periplasm]
   Genes: WP_039105542.1

194. Tetrathionate transport via diffusion extracellular to periplasm
   Tetrathionate [extracellular space] <-> Tetrathionate [periplasm]
   Genes: WP_039105542.1

195. Thymidine transport via diffusion (extracellular to periplasm)
   Thymidine [extracellular space] <-> Thymidine [periplasm]
   Genes: WP_039105542.1

196. Thiamine transport via diffusion (extracellular to periplasm)
   Thiamin [extracellular space] <-> Thiamin [periplasm]
   Genes: WP_039105542.1

197. L-threonine transport via diffusion (extracellular to periplasm)
   L-Threonine [extracellular space] <-> L-Threonine [periplasm]
   Genes: WP_039105542.1

198. Thymine transport via diffusion (extracellular to periplasm)
   Thymine [extracellular space] <-> Thymine [periplasm]
   Genes: WP_039105542.1

199. Trimethylamine N-oxide transport via diffusion (extracellular to periplasm)
   Trimethylamine N-oxide [extracellular space] <-> Trimethylamine N-oxide [periplasm]
   Genes: WP_039105542.1

200. Trimethylamine transport via diffusion (extracellular to periplasm)
   Trimethylamine [extracellular space] <-> Trimethylamine [periplasm]
   Genes: WP_039105542.1

201. Trehalose transport via diffusion (extracellular to periplasm)
   Trehalose [extracellular space] <-> Trehalose [periplasm]
   Genes: WP_039105542.1

202. L-tryptophan transport via diffusion (extracellular to periplasm)
   L-Tryptophan [extracellular space] <-> L-Tryptophan [periplasm]
   Genes: WP_039105542.1

203. Thiosulfate transport via diffusion (extracellular to periplasm)
   Thiosulfate [extracellular space] <-> Thiosulfate [periplasm]
   Genes: WP_039105542.1 or WP_052236928.1

204. Tetracycline transport via diffusion (extracellular to periplasm)
   Tetracycline [extracellular space] <-> Tetracycline [periplasm]
   Genes: WP_039105542.1

205. Tyramine transport via diffusion (extracellular to periplasm)
   Tyramine [extracellular space] <-> Tyramine [periplasm]
   Genes: WP_039105542.1

206. Phopho-L-tyrosine transport via diffusion (extracellular to periplasm)
   Phosphotyrosine [extracellular space] <-> Phosphotyrosine [periplasm]
   Genes: WP_039105542.1

207. L-tyrosine transport via diffusion (extracellular to periplasm)
   L-Tyrosine [extracellular space] <-> L-Tyrosine [periplasm]
   Genes: WP_039105542.1

208. UDP-N-acetyl-D-glucosamine transport via diffusion (extracellular to periplasm)
   UDP-N-acetyl-D-glucosamine [extracellular space] <-> UDP-N-acetyl-D-glucosamine [periplasm]
   Genes: WP_039105542.1

209. UDP-D-glucuronate transport via diffusion (extracellular to periplasm)
   UDP-D-glucuronate [extracellular space] <-> UDP-D-glucuronate [periplasm]
   Genes: WP_039105542.1

210. UDPglucose transport via diffusion (extracellular to periplasm)
   UDPglucose [extracellular space] <-> UDPglucose [periplasm]
   Genes: WP_039105542.1

211. UMP transport via diffusion (extracellular to periplasm)
   UMP [extracellular space] <-> UMP [periplasm]
   Genes: WP_039105542.1

212. Urea transport via diffusion (extracellular to periplasm)
   Urea [extracellular space] <-> Urea [periplasm]
   Genes: WP_039105542.1

213. L-valine transport via diffusion (extracellular to periplasm)
   L-Valine [extracellular space] <-> L-Valine [periplasm]
   Genes: WP_039105542.1 or WP_052236928.1

214. Xanthine transport via diffusion (extracellular to periplasm)
   Xanthine [extracellular space] <-> Xanthine [periplasm]
   Genes: WP_039105542.1

215. Xanthosine transport via diffusion (extracellular to periplasm)
   Xanthosine [extracellular space] <-> Xanthosine [periplasm]
   Genes: WP_039105542.1

216. Zinc (Zn+2) transport via diffusion (extracellular to periplasm)
   Zinc [extracellular space] <-> Zinc [periplasm]
   Genes: WP_039105542.1 or WP_052236928.1

Subsystem: Transport, Outer Membrane Porin